One subsystem of Path2Models BMID000000142512, a genome-scale metabolic model of Cucumis sativus: 18 reactions and 17 genes.
The model assigns no subsystems; reactions are grouped by the KEGG pathway of their KEGG reaction, so a group may be only a fragment of its pathway. Arrows are two-way because the pipeline did not curate directions.

1. L-aspartate:oxygen oxidoreductase, EC 1.4.3.16
   H(+) + hydrogen peroxide + Iminoaspartate ⇌ dioxygen + L-aspartate(1-)  (intracellular)
   Genes: LOC101205815
   KEGG R00481

2. L-aspartate:NADP+ oxidoreductase (deaminating), EC 1.4.1.21
   H(+) + H(+) + Iminoaspartate + NADPH ⇌ L-aspartate(1-) + NADP(+)  (intracellular)
   Genes: LOC101205815
   KEGG R07407

3. L-aspartate:NAD+ oxidoreductase (deaminating), EC 1.4.1.21
   H(+) + H(+) + NADH(2-) + Iminoaspartate ⇌ L-aspartate(1-) + NAD(+)  (intracellular)
   Genes: LOC101205815
   KEGG R07410

4. Deamido-NAD+:L-glutamine amido-ligase (AMP-forming), EC 6.3.1.5, 6.3.5.1
   H2O + ATP + deamido-NAD(2-) + L-glutamine zwitterion ⇌ H(+) + diphosphate(3-) + AMP + NAD(+) + L-glutamate  (intracellular)
   Genes: LOC101207747 or 101224591
   KEGG R00257

5. NAD+ phosphohydrolase, EC 3.6.1.22, 3.6.1.9, 6.5.1.2
   H2O + NAD(+) ⇌ 2 H(+) + AMP + beta-nicotinamide D-ribonucleotide  (intracellular)
   Genes: LOC101203635
   KEGG R00103

6. ATP:nicotinamide-nucleotide adenylyltransferase, EC 2.7.7.1, 2.7.7.18
   H(+) + ATP + beta-nicotinamide D-ribonucleotide ⇌ diphosphate(3-) + NAD(+)  (intracellular)
   Genes: LOC101222585
   KEGG R00137

7. ATP:NAD+ 2'-phosphotransferase, EC 2.7.1.23
   H(+) + NADP(+) + ADP ⇌ ATP + NAD(+)  (intracellular)
   Genes: LOC101214308
   KEGG R00104

8. deamido-NAD+:ammonia ligase (AMP-forming), EC 6.3.1.5, 6.3.5.1
   H(+) + diphosphate(3-) + AMP + NAD(+) ⇌ NH4(+) + ATP + deamido-NAD(2-)  (intracellular)
   Genes: LOC101207747 or 101224591
   KEGG R00189

9. Deamino-NAD+ nucleotidohydrolase, EC 3.6.1.22, 3.6.1.9
   H2O + deamido-NAD(2-) ⇌ 2 H(+) + AMP + nicotinate beta-D-ribonucleotide  (intracellular)
   Genes: LOC101203635
   KEGG R03004

10. Nicotinate-nucleotide:pyrophosphate phosphoribosyltransferase (carboxylating), EC 2.4.2.19
   2 H(+) + 5-phosphoribosyl diphosphate + quinolinate(2-) ⇌ diphosphate(3-) + CO(2) + nicotinate beta-D-ribonucleotide  (intracellular)
   Genes: LOC101208793 or 101230417
   KEGG R03348

11. Nicotinate D-ribonucleotide phosphohydrolase, EC 3.1.3.5
   nicotinate beta-D-ribonucleotide + H2O ⇌ beta-D-ribosylnicotinate + phosphate  (intracellular)
   Genes: LOC101203747 or LOC101206491 or LOC101208126 or 101224052 or 101225362
   KEGG R03346

12. nicotinate D-ribonucleoside ribohydrolase, EC 3.2.2.3
   H(+) + nicotinate + beta-D-ribose ⇌ beta-D-ribosylnicotinate + H2O  (intracellular)
   Genes: LOC101211263 or 101226584
   KEGG R10046

13. ATP:nicotinamide-nucleotide adenylyltransferase, EC 2.7.7.1, 2.7.7.18
   H(+) + nicotinate beta-D-ribonucleotide + ATP ⇌ diphosphate(3-) + deamido-NAD(2-)  (intracellular)
   Genes: LOC101222585
   KEGG R03005

14. Nicotinate D-ribonucleotide:diphosphate phosphoribosyltransferase, EC 2.4.2.11
   H(+) + nicotinate + 5-phosphoribosyl diphosphate ⇌ diphosphate(3-) + nicotinate beta-D-ribonucleotide  (intracellular)
   Genes: LOC101210953
   KEGG R01724

15. NADPH:NAD+ oxidoreductase, EC 1.6.1.1, 1.6.1.2
   NADPH + NAD(+) ⇌ NADH(2-) + NADP(+)  (intracellular)
   Genes: LOC101214308
   KEGG R00112

16. Nicotinamide ribonucleotide phosphohydrolase, EC 3.1.3.5
   H2O + beta-nicotinamide D-ribonucleotide ⇌ beta-nicotinamide D-riboside + phosphate  (intracellular)
   Genes: LOC101203747 or LOC101206491 or LOC101208126 or 101224052 or 101225362
   KEGG R02323

17. N-ribosylnicotinamide ribohydrolase, EC 3.2.2.1, 3.2.2.3
   H(+) + nicotinamide + beta-D-ribose ⇌ beta-nicotinamide D-riboside + H2O  (intracellular)
   Genes: LOC101211263 or 101226584
   KEGG R01273

18. glycerone phosphate:iminosuccinate alkyltransferase (cyclizing), EC 2.5.1.72
   Iminoaspartate + glycerone phosphate ⇌ 2 H2O + quinolinate(2-) + phosphate  (intracellular)
   Genes: LOC101208114
   KEGG R04292

Genes: LOC101203635, LOC101205815, LOC101208114, LOC101208793, 101230417, LOC101203747, LOC101206491, LOC101208126, 101224052, 101225362, LOC101222585, LOC101207747, 101224591, LOC101210953, LOC101214308, LOC101211263, 101226584

Subsystem: Nicotinate and nicotinamide metabolism